Pathway: RNA polymerase - Gimesia aquarii
KEGG pathway gaw03020
Organism: Gimesia aquarii (Prokaryotes > Bacteria > Planctomycetota > Gimesia)
Projected from a reference pathway through KEGG orthologs, so not all of it need apply to this organism.
Only part of this genome's gene assignments is listed here.
Class: Genetic Information Processing > Transcription

Genes
rpoA_1 (V144x_04970): DNA-directed RNA polymerase subunit alpha [K03040; EC 2.7.7.6]
rpoA_2 (V144x_18370): DNA-directed RNA polymerase subunit alpha [K03040; EC 2.7.7.6]
rpoB (V144x_05250): DNA-directed RNA polymerase subunit beta [K03043; EC 2.7.7.6]
rpoC (V144x_05240): DNA-directed RNA polymerase subunit beta' [K03046; EC 2.7.7.6]
rpoZ (V144x_38440): DNA-directed RNA polymerase subunit omega [K03060; EC 2.7.7.6]
